One subsystem of mitoYeastGEM (mitoYeast-GEM), a genome-scale metabolic model of Saccharomyces cerevisiae S288C: 3 reactions and 3 genes.

reaction | equation | compartment | EC | gene rule | PMID
2-aceto-2-hydroxybutanoate synthase | 2-oxobutanoate + H+ + pyruvate => (S)-2-acetyl-2-hydroxybutanoate + carbon dioxide | mitochondrion | 2.2.1.6 | (ILV6 and ILV2) or ILV2 | -
3-isopropylmalate dehydrogenase | (2R,3S)-3-isopropylmalate + NAD => (2S)-2-isopropyl-3-oxosuccinate + H+ + NADH | cytoplasm | 1.1.1.85 | LEU2 | -
acetolactate synthase | H+ + 2 pyruvate => 2-acetyllactic acid + carbon dioxide | mitochondrion | 2.2.1.6 | (ILV6 and ILV2) or ILV2 | -

Subsystem: C5-Branched dibasic acid metabolism